Organism: Rattus norvegicus (translated from human by orthology)
Evidence: text mining, prediction, high-throughput screens or automatic expansion of pathway diagrams; not curated as such by hand

Text-mined or predicted regulation:
- [this gene product] induces transcription of [this gene product] [ExTRI; PMID 22921431, 23241958]
- A0A0G2K638 induces transcription of [this gene product] [GEREDB; PMID 11092818]
- A6K0P9 represses transcription of [this gene product] [GEREDB; PMID 18512762]
- Klf5 induces transcription of [this gene product] [ExTRI; PMID 20980403]
- Pitx2 (Pituitary homeobox 2) induces transcription of [this gene product] [GEREDB; PMID 11203696]
- Sp1 (Transcription factor Sp1) induces transcription of [this gene product] [ExTRI; PMID 20204374]
- Tfap2a induces transcription of [this gene product] [ExTRI; PMID 14969394]
- Transcription factors without a cited paper, each regulates transcription of [this gene product]: A0A8I5ZMQ8, Egr1, Foxa1, Gata3, Prdm14 [PAZAR, DoRothEA confidence D]; A0A8I6AEB9 [ReMap, DoRothEA confidence D]; Ep300 [ENCODE-distal]; Gata2 [ARACNe-GTEx, PAZAR, DoRothEA confidence D]; Suz12, Tcf12 [ENCODE-proximal]

Target: A6JFJ9
Identifier: A6JFJ9